One subsystem of AGORA2 Staphylococcus capitis SK14, a genome-scale metabolic model of Staphylococcus capitis SK14, version 2.01: 4 reactions and 7 genes.

1. CDP-3,6-dideoxy-D-glucose 2-epimerase
   CDP-3,6-dideoxy-D-glucose <-> CDP-3,6-dideoxy-D-mannose  (cytosol)
   Genes: WP_002435778.1 or STACA0001_RS08760

2. ADP:glucose-1-phosphate adenylyltransferase
   ADP + D-Glucose 1-phosphate + proton <-> ADP alpha-D-glucoside(2-) + hydrogenphosphate  (cytosol)
   Genes: WP_002436216.1

3. ADP:D-ribose-5-phosphate adenylyltransferase
   ADP + proton + alpha-D-Ribose 5-phosphate <-> ADPribose + hydrogenphosphate  (cytosol)
   Genes: WP_002433252.1 or STACA0001_RS03520

4. ATP:D-ribose-5-phosphate 1-phosphotransferase
   ATP + alpha-D-Ribose 5-phosphate <-> ADP + proton + D-Ribose 1,5-bisphosphate  (cytosol)
   Genes: STACA0001_RS08800 or WP_002435782.1

Genes: WP_002435778.1, STACA0001_RS08760, WP_002436216.1, WP_002433252.1, STACA0001_RS03520, STACA0001_RS08800, WP_002435782.1

Subsystem: Nucleotide sugar metabolism